# Polycomb repressive complex - Pogonomyrmex barbatus (red harvester ant)
KEGG pathway pbar03083
Organism: Pogonomyrmex barbatus (red harvester ant) (Eukaryotes > Animals > Insects > Hymenoptera)
Derived from the reference map by orthology, which does not show that the pathway is active here.
Class: Genetic Information Processing > Chromosome

## Genes
E(z) (105425935): LOW QUALITY PROTEIN: histone-lysine N-methyltransferase E(z) [K11430; EC 2.1.1.356]
105422129: polycomb protein eed-B-like [K11462]
Su(z)12 (105422941): LOW QUALITY PROTEIN: polycomb protein suz12-B [K11463]
Caf1-55 (105425157): probable histone-binding protein Caf1 isoform X1 [K10752]
Pcl (105422756): uncharacterized protein LOC105422756 [K11485]
jing (105427537): LOW QUALITY PROTEIN: zinc finger protein jing homolog [K17452]
Jarid2 (105428667): LOW QUALITY PROTEIN: protein Jumonji [K11478]
calypso (105426477): ubiquitin carboxyl-terminal hydrolase calypso [K08588; EC 3.4.19.12]
Asx (105427753): polycomb protein Asx isoform X1 [K11471]
sxc (105426065): UDP-N-acetylglucosamine--peptide N-acetylglucosaminyltransferase 110 kDa subunit [K09667; EC 2.4.1.255]
Hcf (105425730): LOW QUALITY PROTEIN: host cell factor [K14966]
105430771: transcriptional repressor protein YY1-like isoform X1 [K09201]
105431558: LOW QUALITY PROTEIN: nuclear receptor coactivator 6-like [K23219]
FoxK (105430617): forkhead box protein K1 isoform X1 [K09404]
Sce (105429971): E3 ubiquitin-protein ligase RING1 [K10695; EC 2.3.2.27]
105430143: polycomb group protein Psc-like [K11459]
105430144: uncharacterized protein LOC105430144 [K11459]
105430473: bromodomain-containing protein DDB_G0270170-like [K11459]
105431301: polyhomeotic-proximal chromatin protein-like [K11456]
Scm (105427734): polycomb protein Scm [K11461]
105423578: polycomb protein Sfmbt-like isoform X1 [K26269]
aurB (105427806): aurora kinase [K11479; EC 2.7.11.1]
eff (105425304): ubiquitin-conjugating enzyme E2-17 kDa [K06689; EC 2.3.2.23]
[EC:2.3.2.23]
Usp16-45 (105425588): ubiquitin carboxyl-terminal hydrolase 45-like [K11844; EC 3.4.19.12]
RYBP (105430785): RING1 and YY1-binding protein [K11468]
105432615: jmjC domain-containing histone demethylation protein 1-like [K10276; EC 1.14.11.27]
SkpA (105427532): S-phase kinase-associated protein 1 [K03094]
Usp7 (105430919): LOW QUALITY PROTEIN: ubiquitin carboxyl-terminal hydrolase 7 [K11838; EC 3.4.19.12]
l(3)73Ah (105428879): polycomb group RING finger protein 3 [K11488]
CkIIbeta (105424152): casein kinase II subunit beta [K03115]
wap (105428870): DDB1- and CUL4-associated factor 7 [K11805]
105431234: testis-expressed sequence 10 protein homolog isoform X1 [K14827]
105434377: LOW QUALITY PROTEIN: histone acetyltransferase p300-like [K04498; EC 2.3.1.48]
Dp (105428737): LOW QUALITY PROTEIN: transcription factor Dp-1 [K04683]
Max (105431305): protein max isoform X1 [K04453]
l(3)mbt (105422510): lethal(3)malignant brain tumor-like protein 3 isoform X1 [K24387]
wds (105433387): protein will die slowly isoform X1 [K14963]
105428907: histone deacetylase Rpd3-like [K06067; EC 3.5.1.98]
HDAC1 (105428909): histone deacetylase Rpd3-like isoform X1 [K06067; EC 3.5.1.98]
